Lipid metabolism > glycerolipid biosynthesis > phosphatidylethanolamine > mitochondrial phosphatidylserine decarboxylation pathway > membrane juxtaposition-dependent route > MICOS complex > component Mic60
Setaria italica, MapMan bin assignment (PLAZA 5.0)

Identifier: 5.2.4.3.2.1.1
Parent bin: Lipid metabolism > glycerolipid biosynthesis > phosphatidylethanolamine > mitochondrial phosphatidylserine decarboxylation pathway > membrane juxtaposition-dependent route > MICOS complex

Genes assigned to this bin (1):
- Seita.7G255400
